AMP biosynthesis via salvage pathway in Borreliella garinii PBr

Class: Purine metabolism. Proteins placed by automatic annotation (unreviewed entries).

Sub-pathway: AMP from ADP
Step 1 of 1: adenylate kinase (EC 2.7.4.3). Genes: adk (BGAPBR_0422, B7XT87)
  AMP + ATP = 2 ADP [RHEA:12973]

Sub-pathway: AMP from adenine
Step 1 of 1: adenine phosphoribosyltransferase (EC 2.4.2.7). Genes: apt (BGAPBR_0806, B7XSG4)
  AMP + diphosphate = 5-phospho-alpha-D-ribose 1-diphosphate + adenine [RHEA:16609]
